A KEGG organism pathway
Organism: Paraconexibacter antarcticus (Prokaryotes > Bacteria > Actinomycetota > Paraconexibacter)
Projected from a reference pathway through KEGG orthologs, so not all of it need apply to this organism.

[Reactions]
* L-Asparagine => L-Aspartate. L-Asparagine + H2O <=> L-Aspartate + Ammonia (R00485, EC 3.5.1.1). Catalysed by L-asparaginase: NBH00_22115.
* 3-Cyano-L-alanine => gamma-Glutamyl-beta-cyanoalanine. 3-Cyano-L-alanine + L-Glutamate <=> gamma-Glutamyl-beta-cyanoalanine + H2O (R03970, EC 2.3.2.2). Catalysed by gamma-glutamyltranspeptidase / glutathione hydrolase: NBH00_09730.
* 3-Aminopropiononitrile => gamma-Glutamyl-beta-aminopropiononitrile. 3-Aminopropiononitrile + L-Glutamate <=> gamma-Glutamyl-beta-aminopropiononitrile + H2O (R03971, EC 2.3.2.2). Catalysed by gamma-glutamyltranspeptidase / glutathione hydrolase: NBH00_09730.
* Glycine <=> L-Serine. 5,10-Methylenetetrahydrofolate + Glycine + H2O <=> Tetrahydrofolate + L-Serine (R00945, EC 2.1.2.1). Catalysed by glycine hydroxymethyltransferase: NBH00_06330.

The pathway described above: Cyanoamino acid metabolism - Paraconexibacter antarcticus
KEGG pathway parn00460
Class: Metabolism > Metabolism of other amino acids
